L-valine degradation in Thiopseudomonas denitrificans

Class: Amino-acid degradation. Proteins placed by automatic annotation (unreviewed entries).

Member: 3-hydroxyisobutyrate dehydrogenase (EC 1.1.1.31). Genes: DFQ45_10696 (A0A4R6U0H5)
  3-hydroxy-2-methylpropanoate + NAD(+) = 2-methyl-3-oxopropanoate + NADH + H(+) [RHEA:17681]
